Pentose phosphate pathway in Xiangella phaseoli CGMCC 4 7038
Subsystem of EMBL GEMs Xiangella phaseoli CGMCC 4 7038, a genome-scale metabolic model of Xiangella phaseoli CGMCC 4 7038. It holds 10 reactions and 14 genes.
The model file names no subsystems; reactions are grouped by the subsystem or pathway that their identifiers have in BiGG, VMH, KEGG or MetaCyc, so a group may be only a fragment of its pathway.

- 2-Dehydro-3-deoxy-D-gluconate 6-phosphate -> Glyceraldehyde 3-phosphate + Pyruvate in the cytosol. 2-dehydro-3-deoxy-phosphogluconate aldolase (EC 4.1.2.55), encoded by WP_092376587.1 or WP_092380296.1.
- Glyceraldehyde 3-phosphate + Sedoheptulose 7-phosphate <-> D-Erythrose 4-phosphate + D-Fructose 6-phosphate in the cytosol. Transaldolase (EC 2.2.1.2), encoded by WP_092382513.1.
- D-Erythrose 4-phosphate + D-Xylulose 5-phosphate <-> D-Fructose 6-phosphate + Glyceraldehyde 3-phosphate in the cytosol. Transketolase (EC 2.2.1.1), encoded by WP_092382512.1 or (WP_092381249.1 and WP_092381522.1).
- Alpha-D-Ribose 5-phosphate + D-Xylulose 5-phosphate <-> Glyceraldehyde 3-phosphate + Sedoheptulose 7-phosphate in the cytosol. Transketolase (EC 2.2.1.1), encoded by WP_092382512.1 or (WP_092381249.1 and WP_092381522.1).
- Nicotinamide adenine dinucleotide phosphate + Beta D glucose 6 phosphate -> 6-phospho-D-glucono-1,5-lactone + H+ + Nicotinamide adenine dinucleotide phosphate - reduced in the cytosol. Beta-D-Glucose-6-phosphate NADP+ 1-oxoreductase (EC 1.1.1.49), encoded by WP_092377024.1.
- D-Glucose 6-phosphate + Nicotinamide adenine dinucleotide phosphate <-> 6-phospho-D-glucono-1,5-lactone + H+ + Nicotinamide adenine dinucleotide phosphate - reduced in the cytosol. Glucose 6-phosphate dehydrogenase (EC 1.1.1.49), encoded by WP_092377024.1 or WP_092382515.1.
- 6-phospho-D-glucono-1,5-lactone + H2O -> 6-Phospho-D-gluconate + H+ in the cytosol. 6-phosphogluconolactonase (EC 3.1.1.31), encoded by WP_092377774.1 or WP_092382600.1.
- 6-Phospho-D-gluconate + Nicotinamide adenine dinucleotide phosphate -> CO2 + Nicotinamide adenine dinucleotide phosphate - reduced + D-Ribulose 5-phosphate in the cytosol. Phosphogluconate dehydrogenase (EC 1.1.1.44), encoded by WP_092381540.1 or WP_092381986.1.
- D-Ribulose 5-phosphate <-> D-Xylulose 5-phosphate in the cytosol. Ribulose 5-phosphate 3-epimerase (EC 5.1.3.1), encoded by WP_092375011.1.
- Alpha-D-Ribose 5-phosphate <-> D-Ribulose 5-phosphate in the cytosol. Ribose-5-phosphate isomerase (EC 5.3.1.6), encoded by WP_092383389.1.

Genes: WP_092376587.1, WP_092380296.1, WP_092377024.1, WP_092382515.1, WP_092381540.1, WP_092381986.1, WP_092377774.1, WP_092382600.1, WP_092375011.1, WP_092383389.1, WP_092382513.1, WP_092382512.1, WP_092381249.1, WP_092381522.1